3,4-dihydroxybenzoate biosynthesis in [Torrubiella] hemipterigena

Class: Aromatic compound metabolism. Proteins placed by automatic annotation (unreviewed entries).

Sub-pathway: 3,4-dihydroxybenzoate from 3-dehydroquinate
Step 1 of 2: 3-dehydroquinate dehydratase (EC 4.2.1.10). Genes: qutE (VHEMI09115, A0A0A1TFH2)
  3-dehydroquinate = 3-dehydroshikimate + H2O [RHEA:21096]
